Pathway: Penicillin and cephalosporin biosynthesis - Actinomadura citrea
KEGG pathway acir00311
Organism: Actinomadura citrea (Prokaryotes > Bacteria > Actinomycetota > Actinomadura)
The steps and any description are KEGG's general ones. This genome's genes are matched to them by orthology.
Class: Metabolism > Biosynthesis of other secondary metabolites

Penicillins (Penams) and cephalosporins (cephems) are beta-lactam antibiotics containing 6-aminopenicillanate (6-APA) and 7-aminocephalosporanate (7-ACA) nuclei, respectively. 6-APA and 7-ACA are key intermediates for a variety of semisynthetic penicillin and cephalosporin derivatives. Penicillins are produced only by fungi, while cephalosporins (including cephamycins) are produced by fungi and bacteria. Both antibiotics are synthesized from L-2-aminoadipate, L-cysteine and L-valine through a common pathway. It starts with the condensation of these three amino acids by the non-ribosomal peptide synthetase to form the tripeptide delta-(L-2-aminoadipyl)-L-cysteinyl-D-valine (ACV). The linear ACV tripeptide is then converted to bicyclic isopenicillin N by isopenicillin N synthase, in which the beta-lactam ring is formed. Isopenicillin N is the branch point of penicillin and cephalosporin pathways.

Reactions
  Penicillin => Penicilloic acid. Penicillin + H2O <=> Penicilloic acid (R06363, EC 3.5.2.6). Catalysed by beta-lactamase class A: bla (OG979_11240), OG979_11255, bla (OG979_27120), bla (OG979_36935).
